# Vesicle trafficking > ER export trafficking > protein cargo receptor activities > P24 GPI-anchor protein cargo receptor complex > component p24-beta

Organism: Aquilegia oxysepala
Source: MapMan bin assignment (PLAZA 5.0)

Genes assigned to this bin (2):
- Aqoxy2G03465
- Aqoxy5G03454

Identifier: 22.1.2.1.1
Parent bin: Vesicle trafficking > ER export trafficking > protein cargo receptor activities > P24 GPI-anchor protein cargo receptor complex
